Pathway: Fructose and mannose metabolism - Corynebacterium vitaeruminis
KEGG pathway cvt00051
Organism: Corynebacterium vitaeruminis (Prokaryotes > Bacteria > Actinomycetota > Corynebacterium)
The steps and any description are KEGG's general ones. This genome's genes are matched to them by orthology.
Class: Metabolism > Carbohydrate metabolism

GDP-Man biosynthesis, Fru-6P => GDP-Man (module M01000, complete in this genome)
1) D-Fructose 6-phosphate <=> D-Mannose 6-phosphate. D-Mannose 6-phosphate <=> D-Fructose 6-phosphate (R00772, EC 5.3.1.8). Catalysed by mannose-6-phosphate isomerase: B843_03055.
2) D-Mannose 6-phosphate <=> D-Mannose 1-phosphate (R01818, EC 5.4.2.8). Catalysed by phosphomannomutase: B843_02870, manB (B843_03045), B843_09700.
3) D-Mannose 1-phosphate => GDP-mannose. GTP + D-Mannose 1-phosphate <=> Diphosphate + GDP-mannose (R00885, EC 2.7.7.13). Catalysed by mannose-1-phosphate guanylyltransferase: B843_03020.

Further reactions
D-Fructose => D-Fructose 6-phosphate. ATP + D-Fructose <=> ADP + D-Fructose 6-phosphate (R00760, EC 2.7.1.4). Catalysed by fructokinase: B843_11160.
D-Fructose 6-phosphate => D-Fructose 1,6-bisphosphate. ATP + D-Fructose 6-phosphate <=> ADP + D-Fructose 1,6-bisphosphate (R00756, EC 2.7.1.11). Catalysed by ATP-dependent phosphofructokinase / diphosphate-dependent phosphofructokinase: B843_06020.
D-Fructose 1,6-bisphosphate => D-Fructose 6-phosphate. D-Fructose 1,6-bisphosphate + H2O <=> D-Fructose 6-phosphate + Orthophosphate (R00762, EC 3.1.3.11). Catalysed by fructose-1,6-bisphosphatase II: glpX (B843_05075).
D-Fructose 6-phosphate <=> D-Fructose 1,6-bisphosphate. Diphosphate + D-Fructose 6-phosphate <=> Orthophosphate + D-Fructose 1,6-bisphosphate (R00764, EC 2.7.1.90). Catalysed by ATP-dependent phosphofructokinase / diphosphate-dependent phosphofructokinase: B843_06020.
D-Fructose 1,6-bisphosphate <=> D-Glyceraldehyde 3-phosphate. D-Fructose 1,6-bisphosphate <=> Glycerone phosphate + D-Glyceraldehyde 3-phosphate (R01068, EC 4.1.2.13). Catalysed by fructose-bisphosphate aldolase, class II: B843_11575.
D-Glyceraldehyde 3-phosphate <=> Glycerone phosphate (R01015, EC 5.3.1.1). Catalysed by triosephosphate isomerase (TIM): tpiA (B843_07410).
D-Fructose 1-phosphate <=> Glycerone phosphate + D-Glyceraldehyde (R02568, EC 4.1.2.13). Catalysed by fructose-bisphosphate aldolase, class II: B843_11575.
D-Fructose 1-phosphate => D-Fructose 1,6-bisphosphate. ATP + D-Fructose 1-phosphate <=> ADP + D-Fructose 1,6-bisphosphate (R13203, EC 2.7.1.56). Catalysed by 1-phosphofructokinase: B843_08015.
D-Fructose => D-Fructose 1-phosphate. Protein N(pi)-phospho-L-histidine + D-Fructose <=> Protein histidine + D-Fructose 1-phosphate (R03232, EC 2.7.1.202). Catalysed by fructose PTS system EIIBC or EIIC component: B843_08020.
D-Mannose => D-Mannose 6-phosphate. Protein N(pi)-phospho-L-histidine + D-Mannose <=> Protein histidine + D-Mannose 6-phosphate (R02630, EC 2.7.1.191). Catalysed by mannose PTS system EIIA component: B843_01180; mannose PTS system EIIC component: B843_01175; mannose PTS system EIID component: B843_01170.
D-Allose 6-phosphate <=> D-Allulose 6-phosphate (R09030, EC 5.3.1.6). Catalysed by ribose 5-phosphate isomerase B: B843_10015.
D-Mannitol 1-phosphate <=> Mannitol. D-Mannitol 1-phosphate + H2O <=> Mannitol + Orthophosphate (R02167, EC 3.1.3.22). Catalysed by mannitol-1-/sugar-/sorbitol-6-phosphatase: B843_03030.

Modules complete in this genome
GDP-Man biosynthesis, Fru-6P => GDP-Man (M01000)
